Sphingolipid metabolism - Micromonospora profundi
KEGG pathway mprn00600
Organism: Micromonospora profundi (Prokaryotes > Bacteria > Actinomycetota > Micromonospora)
The steps and any description are KEGG's general ones. This genome's genes are matched to them by orthology.
Only part of this genome's gene assignments is listed here.
Class: Metabolism > Lipid metabolism

## Reactions
Sphingosine 1-phosphate => Ethanolamine phosphate. Sphingosine 1-phosphate <=> Ethanolamine phosphate + Hexadecenal (R06516, EC 4.1.2.27). Catalysed by sphinganine-1-phosphate aldolase: Q3V37_10125.
Sphinganine 1-phosphate => Ethanolamine phosphate. Sphinganine 1-phosphate <=> Ethanolamine phosphate + Hexadecanal (R02464, EC 4.1.2.27). Catalysed by sphinganine-1-phosphate aldolase: Q3V37_10125.
Digalactosylceramide => Galactosylceramide. Digalactosylceramide + H2O <=> Galactosylceramide + D-Galactose (R04019, EC 3.2.1.22). Catalysed by alpha-galactosidase: Q3V37_04140, Q3V37_19670, Q3V37_29515.
Gangliotriaosylceramide-II3 sulfate => Lactosylceramide sulfate. Gangliotriaosylceramide-II3 sulfate + H2O <=> Lactosylceramide sulfate + N-Acetyl-D-galactosamine (R12963, EC 3.2.1.52). Catalysed by hexosaminidase: Q3V37_13830.
Globoside => alpha-D-Galactosyl-(1->4)-beta-D-galactosyl-(1->4)-beta-D-glucosyl-(1<->1)-ceramide. alpha-D-Galactosyl-(1->4)-beta-D-galactosyl-(1->4)-beta-D-glucosyl-(1<->1)-ceramide + N-Acetyl-D-galactosamine <=> Globoside + H2O (R04184, EC 3.2.1.52). Catalysed by hexosaminidase: Q3V37_13830.
alpha-D-Galactosyl-(1->4)-beta-D-galactosyl-(1->4)-beta-D-glucosyl-(1<->1)-ceramide => Lactosylceramide. alpha-D-Galactosyl-(1->4)-beta-D-galactosyl-(1->4)-beta-D-glucosyl-(1<->1)-ceramide + H2O <=> D-Galactose + Lactosylceramide (R03618, EC 3.2.1.22). Catalysed by alpha-galactosidase: Q3V37_04140, Q3V37_19670, Q3V37_29515.
N-Acetyl-D-galactosaminyl-(N-acetylneuraminyl)-D-galactosyl-D-glucosylceramide => GM3. N-Acetyl-D-galactosaminyl-(N-acetylneuraminyl)-D-galactosyl-D-glucosylceramide + H2O <=> GM3 + N-Acetyl-D-galactosamine (R04586, EC 3.2.1.52). Catalysed by hexosaminidase: Q3V37_13830.
GA2 => Lactosylceramide. GA2 + H2O <=> Lactosylceramide + N-Acetyl-D-galactosamine (R03492, EC 3.2.1.52). Catalysed by hexosaminidase: Q3V37_13830.
